Protein biosynthesis > organelle machinery > plastidial ribosome > large ribosomal subunit proteome > component psRPL28
Chenopodium quinoa, MapMan bin assignment (PLAZA 5.0)

Identifier: 17.7.2.1.24
Parent bin: Protein biosynthesis > organelle machinery > plastidial ribosome > large ribosomal subunit proteome

Genes assigned to this bin (1):
- LOC110689393 (50S ribosomal protein L28, chloroplastic-like)
